Organism: Paraplanobispora siamensis. Proteins placed by automatic annotation (unreviewed entries).

Sub-pathway: cob(II)yrinate a,c-diamide from precorrin-2 (aerobic route)
Step 9 of 10: hydrogenobyrinic acid a,c-diamide synthase (glutamine-hydrolyzing) (EC 6.3.5.9). Genes: cobB_2 (Psi01_70100, A0A8J3WP04)
  hydrogenobyrinate + 2 L-glutamine + 2 ATP + 2 H2O = hydrogenobyrinate a,c-diamide + 2 L-glutamate + 2 ADP + 2 phosphate + 2 H(+) [RHEA:12544]

Sub-pathway: cob(II)yrinate a,c-diamide from sirohydrochlorin (anaerobic route)
Step 6 of 10: cobalt-precorrin-5B (C(1))-methyltransferase (EC 2.1.1.195). Genes: cbiD (Psi01_39260, A0A8J3SET3)
  Co-precorrin-5B + S-adenosyl-L-methionine = Co-precorrin-6A + S-adenosyl-L-homocysteine [RHEA:26285]

Sub-pathway: adenosylcobalamin from cob(II)yrinate a,c-diamide
Step 2 of 7: corrinoid adenosyltransferase (EC 2.5.1.17). Genes: Psi01_06920 (A0A8J3WIS7)
  2 cob(II)yrinate a,c diamide + reduced [electron-transfer flavoprotein] + 2 ATP = 2 adenosylcob(III)yrinate a,c-diamide + 2 triphosphate + oxidized [electron-transfer flavoprotein] + 3 H(+) [RHEA:11528]
  2 cob(II)alamin + reduced [electron-transfer flavoprotein] + 2 ATP = 2 adenosylcob(III)alamin + 2 triphosphate + oxidized [electron-transfer flavoprotein] + 3 H(+) [RHEA:28671]
Step 5 of 7: adenosylcobinamide-phosphate guanylyltransferase (EC 2.7.7.62); adenosylcobinamide kinase (EC 2.7.1.156). Genes: Psi01_52190 (A0A8J3SJU3)
  adenosylcob(III)inamide phosphate + GTP + H(+) = adenosylcob(III)inamide-GDP + diphosphate [RHEA:22712]
  adenosylcob(III)inamide + ATP = adenosylcob(III)inamide phosphate + ADP + H(+) [RHEA:15769]
  adenosylcob(III)inamide + GTP = adenosylcob(III)inamide phosphate + GDP + H(+) [RHEA:15765]
Step 7 of 7: adenosylcobinamide-GDP ribazoletransferase (EC 2.7.8.26). Genes: cobS (Psi01_52180, A0A8J3SRZ7)
  alpha-ribazole 5'-phosphate + adenosylcob(III)inamide-GDP = adenosylcob(III)alamin 5'-phosphate + GMP + H(+) [RHEA:23560]
  alpha-ribazole + adenosylcob(III)inamide-GDP = adenosylcob(III)alamin + GMP + H(+) [RHEA:16049]

Not placed at a step:
Other members. Genes: cobH (Psi01_39290, A0A8J3SHA5), Psi01_39270 (A0A8J3SHY3), cobI (Psi01_39280, A0A8J3SPF6), cobM (Psi01_39040, A0A8J3WJS5), cobQ (Psi01_47440, A0A8J3WKG8), cobL (Psi01_39030, A0A8J3WKZ5), Psi01_47130 (A0A8J3WLP2), cobD (Psi01_47450, A0A8J3WLY0)

Pathway: adenosylcobalamin biosynthesis (cofactor biosynthesis) in Paraplanobispora siamensis.
